A KEGG organism pathway
Organism: Firmicutes bacterium ASF500 (Prokaryotes > Bacteria > other Bacillota > unclassified Bacillota)
Projected from a reference pathway through KEGG orthologs, so not all of it need apply to this organism.
Only part of this genome's gene assignments is listed here.

## Reactions
Indole-3-acetaldehyde => Indole-3-acetate. Indole-3-acetaldehyde + NAD+ + H2O <=> Indole-3-acetate + NADH + H+ (R02678, EC 1.2.1.3). Catalysed by aldehyde dehydrogenase (NAD+): aldH1 (N510_001122).
Acetoacetyl-CoA => Acetyl-CoA. 2 Acetyl-CoA <=> CoA + Acetoacetyl-CoA (R00238, EC 2.3.1.9). Catalysed by acetyl-CoA C-acetyltransferase: thlA (N510_002248).
5-Hydroxyindoleacetaldehyde => 5-Hydroxyindoleacetate. 5-Hydroxyindoleacetaldehyde + NAD+ + H2O <=> 5-Hydroxyindoleacetate + H+ + NADH (R04903, EC 1.2.1.3). Catalysed by aldehyde dehydrogenase (NAD+): aldH1.

This pathway is Tryptophan metabolism - Firmicutes bacterium ASF500.
KEGG pathway fbs00380
Class: Metabolism > Amino acid metabolism
